CMP-3-deoxy-D-manno-octulosonate biosynthesis in Aromatoleum tolulyticum

Class: Nucleotide-sugar biosynthesis. Proteins placed by automatic annotation (unreviewed entries).

Sub-pathway: CMP-3-deoxy-D-manno-octulosonate from 3-deoxy-D-manno-octulosonate and CTP
Step 1 of 1: 3-deoxy-manno-octulosonate cytidylyltransferase (EC 2.7.7.38). Genes: kdsB (SAMN05421829_103282, A0A1N6RKS7)
  3-deoxy-alpha-D-manno-oct-2-ulosonate + CTP = CMP-3-deoxy-beta-D-manno-octulosonate + diphosphate [RHEA:23448]
